Phosphatidylserine biosynthesis in Pediculus humanus corporis

Class: Phospholipid metabolism. Proteins placed by automatic annotation (unreviewed entries).

Member: L-serine-phosphatidylethanolamine phosphatidyltransferase (EC 2.7.8.29). Genes: 8236382 (E0VF20)
  a 1,2-diacyl-sn-glycero-3-phosphoethanolamine + L-serine = a 1,2-diacyl-sn-glycero-3-phospho-L-serine + ethanolamine [RHEA:27606]
